Carbohydrate-active enzymes of one genome, by CAZy family (locus or protein name [GenBank protein]).
Glycoside Hydrolases (GH) in 40 proteins; GlycosylTransferases (GT) in 133 proteins; Carbohydrate Esterases (CE) in 6 proteins; Carbohydrate-Binding Modules (CBM) in 9 proteins

GH1
  NOS3756_32090 [BAT54243.1]
GH2
  NOS3756_41450 [BAT55166.1]
  NOS3756_27720 [BAT53809.1]
GH3
  NOS3756_19150 [BAT52971.1]
GH10
  NOS3756_23230 [BAT53363.1]
GH13
  NOS3756_49930 [BAT55995.1]
  NOS3756_56330 [BAT56621.1]
  NOS3756_46130 [BAT55620.1]
  NOS3756_25080 [BAT53547.1]
  NOS3756_28440 [BAT53881.1]
GH13+CBM20
  NOS3756_49950 [BAT55997.1]
GH23
  NOS3756_13970 [BAT52457.1]
GH24
  NOS3756_06350 [BAT51708.1]
  NOS3756_33730 [BAT54404.1]
GH31
  NOS3756_55300 [BAT56523.1]
GH37
  NOS3756_49920 [BAT55994.1]
GH38
  NOS3756_32630 [BAT54295.1]
GH43
  NOS3756_30310 [BAT54066.1]
GH57
  NOS3756_50830 [BAT56083.1]
  NOS3756_25830 [BAT53622.1]
  NOS3756_54370 [BAT56432.1]
GH65
  NOS3756_14110 [BAT52471.1]
GH73
  NOS3756_29010 [BAT53938.1]
GH77
  NOS3756_26010 [BAT53640.1]
GH100
  NOS3756_21970 [BAT53238.1]
  NOS3756_17070 [BAT52766.1]
GH102
  NOS3756_40510 [BAT55073.1]
  NOS3756_04150 [BAT51492.1]
GH104
  NOS3756_37510 [BAT54778.1]
GH116
  NOS3756_37230 [BAT54750.1]
GH133
  NOS3756_06130 [BAT51686.1]
GH136
  NOS3756_45140 [BAT55526.1]
GH176
  NOS3756_34290 [BAT54459.1]
GHnc
  NOS3756_44710 [BAT55484.1]
  NOS3756_25190 [BAT53558.1]
GT1
  NOS3756_59020 (fragment) [BAT56890.1]
  NOS3756_31560 [BAT54190.1]
  NOS3756_57350 [BAT56723.1]
  NOS3756_59010 (fragment) [BAT56889.1]
GT2
  NOS3756_54600 [BAT56453.1]
  NOS3756_06940 [BAT51765.1]
  NOS3756_45240 [BAT55536.1]
  NOS3756_13770 [BAT52437.1]
  NOS3756_23120 [BAT53352.1]
  NOS3756_18960 [BAT52954.1]
  NOS3756_16280 [BAT52687.1]
  NOS3756_27960 [BAT53833.1]
  NOS3756_23970 [BAT53437.1]
  NOS3756_39200 [BAT54945.1]
  NOS3756_42230 [BAT55244.1]
  NOS3756_03930 [BAT51470.1]
  NOS3756_23470 [BAT53387.1]
  NOS3756_42290 [BAT55250.1]
  NOS3756_48150 [BAT55822.1]
  NOS3756_45330 [BAT55545.1]
  NOS3756_33000 [BAT54331.1]
  NOS3756_45170 [BAT55529.1]
  NOS3756_45260 [BAT55538.1]
  NOS3756_29910 [BAT54026.1]
  NOS3756_48090 [BAT55816.1]
  NOS3756_45270 [BAT55539.1]
  NOS3756_39170 [BAT54942.1]
  NOS3756_10270 [BAT52096.1]
  NOS3756_39180 [BAT54943.1]
  NOS3756_33030 [BAT54334.1]
  NOS3756_48100 [BAT55817.1]
  NOS3756_31210 [BAT54156.1]
  NOS3756_03890 [BAT51466.1]
  NOS3756_00870 [BAT51165.1]
  NOS3756_33020 [BAT54333.1]
  NOS3756_48110 [BAT55818.1]
  NOS3756_19060 [BAT52963.1]
  NOS3756_42240 [BAT55245.1]
  NOS3756_48070 [BAT55814.1]
  NOS3756_48950 [BAT55901.1]
  NOS3756_09610 [BAT52030.1]
  NOS3756_39160 [BAT54941.1]
  NOS3756_54910 [BAT56484.1]
  NOS3756_23980 [BAT53438.1]
  NOS3756_42250 [BAT55246.1]
  NOS3756_03270 [BAT51404.1]
  NOS3756_32990 [BAT54330.1]
  NOS3756_16270 [BAT52686.1]
  NOS3756_07920 [BAT51862.1]
  NOS3756_38690 [BAT54894.1]
  NOS3756_39070 [BAT54932.1]
  NOS3756_37900 [BAT54815.1]
  NOS3756_45090 [BAT55521.1]
GT2+GT2
  NOS3756_45100 [BAT55522.1]
GT2+GT4
  NOS3756_03910 [BAT51468.1]
GT4
  NOS3756_14790 [BAT52539.1]
  NOS3756_39190 [BAT54944.1]
  NOS3756_45210 [BAT55533.1]
  NOS3756_39620 [BAT54987.1]
  NOS3756_39230 [BAT54948.1]
  NOS3756_32920 [BAT54323.1]
  NOS3756_36100 [BAT54638.1]
  NOS3756_23200 [BAT53360.1]
  NOS3756_21210 [BAT53162.1]
  NOS3756_59090 [BAT56897.1]
  NOS3756_20390 (fragment) [BAT53080.1]
  NOS3756_15990 [BAT52659.1]
  NOS3756_14780 [BAT52538.1]
  NOS3756_45230 [BAT55535.1]
  NOS3756_22520 [BAT53293.1]
  NOS3756_20380 (fragment) [BAT53079.1]
  NOS3756_39750 [BAT54999.1]
  NOS3756_54890 [BAT56482.1]
  NOS3756_32980 [BAT54329.1]
  NOS3756_17920 [BAT52851.1]
  NOS3756_23160 [BAT53356.1]
  NOS3756_48940 [BAT55900.1]
  NOS3756_14760 [BAT52536.1]
  NOS3756_54900 [BAT56483.1]
  NOS3756_17730 (SusA) [BAT52832.1]
  NOS3756_32910 [BAT54322.1]
  NOS3756_03940 [BAT51471.1]
  NOS3756_34750 [BAT54504.1]
  NOS3756_31010 [BAT54136.1]
  NOS3756_36600 [BAT54688.1]
  NOS3756_54450 [BAT56440.1]
  NOS3756_48140 [BAT55821.1]
  NOS3756_45190 [BAT55531.1]
  NOS3756_13950 [BAT52455.1]
  NOS3756_39790 [BAT55003.1]
  NOS3756_10820 [BAT52150.1]
  NOS3756_39110 [BAT54936.1]
  NOS3756_32100 [BAT54244.1]
  NOS3756_40560 [BAT55078.1]
  NOS3756_45370 [BAT55549.1]
  NOS3756_45220 [BAT55534.1]
  NOS3756_21190 [BAT53160.1]
  NOS3756_03170 [BAT51394.1]
  NOS3756_12110 [BAT52277.1]
  NOS3756_14120 [BAT52472.1]
  NOS3756_12220 [BAT52287.1]
GT4+GT2
  NOS3756_03920 [BAT51469.1]
GT5
  NOS3756_11300 [BAT52197.1]
  NOS3756_44880 (GlgA) [BAT55501.1]
GT8
  NOS3756_39150 [BAT54940.1]
GT9
  NOS3756_11370 [BAT52204.1]
GT19
  NOS3756_45760 (LpxB) [BAT55588.1]
GT21
  NOS3756_27870 [BAT53824.1]
GT26
  NOS3756_23210 [BAT53361.1]
  NOS3756_00520 (RffM) [BAT51131.1]
GT28
  NOS3756_26890 [BAT53727.1]
GT35
  NOS3756_13100 [BAT52375.1]
  NOS3756_52350 [BAT56232.1]
GT39
  NOS3756_51520 [BAT56150.1]
  NOS3756_19960 [BAT53037.1]
GT41
  NOS3756_40530 [BAT55075.1]
  NOS3756_40550 [BAT55077.1]
GT51
  NOS3756_22440 [BAT53285.1]
  NOS3756_48600 [BAT55866.1]
  NOS3756_23510 [BAT53391.1]
  NOS3756_32740 [BAT54305.1]
GT119
  NOS3756_47550 [BAT55762.1]
  NOS3756_08140 (FtsW) [BAT51883.1]
GT121
  NOS3756_28800 [BAT53917.1]
GTnc
  NOS3756_13830 [BAT52443.1]
  NOS3756_00980 [BAT51176.1]
  NOS3756_15970 [BAT52657.1]
  NOS3756_15980 [BAT52658.1]
  NOS3756_24750 [BAT53514.1]
  NOS3756_45300 [BAT55542.1]
  NOS3756_23190 [BAT53359.1]
CE4
  NOS3756_08800 [BAT51949.1]
  NOS3756_36110 [BAT54639.1]
  NOS3756_27780 [BAT53815.1]
  NOS3756_03660 [BAT51443.1]
CE9
  NOS3756_25320 [BAT53571.1]
CE11
  NOS3756_45730 (LpxC) [BAT55585.1]
CBM48+GH13
  NOS3756_26970 [BAT53735.1]
  NOS3756_49940 [BAT55996.1]
  NOS3756_59320 [BAT56920.1]
  NOS3756_14260 [BAT52486.1]
  NOS3756_49530 (GlgB) [BAT55956.1]
CBM50
  NOS3756_00300 [BAT51110.1]
  NOS3756_11420 [BAT52209.1]
  NOS3756_17680 [BAT52827.1]

Together, these records describe Nostoc sp. NIES-3756.